Histidine biosynthesis in Thermococcus kodakarensis KOD1

Genome GCF_000009965.1 (Euryarchaeota); 10 of 11 orthologous groups present.

- PrsA, Phosphoribosylpyrophosphate synthetase (COG0462; EC 2.7.6.1): TK_RS11230 (WP_011251185.1, 280 aa)
- HisG, ATP phosphoribosyltransferase (COG0040; EC 2.4.2.17): TK_RS01195 (WP_011249198.1, 203 aa)
- HisI2, Phosphoribosyl-ATP pyrophosphohydrolase (COG0140; EC 3.6.1.31): TK_RS01225 (WP_011249204.1, 209 aa)
- HisI1, Phosphoribosyl-AMP cyclohydrolase (COG0139; EC 3.5.4.19): TK_RS01225 (WP_011249204.1, 209 aa)
- HisA, Phosphoribosylformimino-5-aminoimidazole carboxamide ribonucleotide (ProFAR) isomerase (COG0106; EC 5.3.1.16): TK_RS01215 (WP_011249202.1, 233 aa)
- HisF, Imidazole glycerol-phosphate, synthase subunit (COG0107; EC 4.3.2.10): TK_RS01220 (WP_011249203.1, 252 aa)
- HisH, Imidazole glycerol-phosphate synthase, glutamine amidotransferase subunit (COG0118; EC 4.3.2.10): TK_RS01210 (WP_011249201.1, 195 aa)
- HisB2, Imidazole glycerol-phosphate dehydratase (COG0131; EC 4.2.1.19): TK_RS01205 (WP_011249200.1, 177 aa)
- HIS2, Histidinol phosphatase, PHP family (COG1387; EC 3.1.3.15): TK_RS01615 (WP_232500593.1, 220 aa)
- HisD, Histidinol dehydrogenase (COG0141; EC 1.1.1.23): TK_RS01200 (WP_011249199.1, 376 aa)
Not found in this genome: HisB1/GmhB (COG0241)
